A KEGG organism pathway
Organism: Acinetobacter chinensis (Prokaryotes > Bacteria > other Gammaproteobacteria > Acinetobacter)
Genes are placed on KEGG's reference pathway by orthology. The organism may not use every step.

Genes:
* htpG (CDG60_02305): molecular chaperone HtpG [K04079]
* CDG60_02520: tRNA-Met [K14230]
* CDG60_02525: tRNA-Met [K14230]
* CDG60_02530: tRNA-Met [K14230]
* CDG60_05520: tRNA-Met [K14230]
* CDG60_05535: tRNA-Met [K14230]
* CDG60_08595: tRNA-Met [K14230]
* CDG60_09755: tRNA-Met [K14230]
* CDG60_10705: tRNA-Met [K14230]
* dnaK (CDG60_17950): molecular chaperone DnaK [K04043]
* groL (CDG60_00345): chaperonin GroEL [K04077; EC 5.6.1.7]
* groL (CDG60_05870): chaperonin GroEL [K04077; EC 5.6.1.7]

The pathway described above: Integrated stress response (ISR) signaling pathway - Acinetobacter chinensis
KEGG pathway achi04156
Class: Cellular Processes > Cell growth and death
